Nalcn
Organism: Mus musculus (translated from human by orthology)
Identifier: E9QLE4

Regulation collected from pathway and interaction resources:
- Ar (Androgen receptor) regulates transcription of Nalcn [HTRIdb; PMID 20610535]
- Foxp3 (Forkhead box protein P3) regulates transcription of Nalcn [HTRIdb; PMID 20554955]